Galactose metabolism in Acidaminococcus fermentans DSM 20731

Class: Carbohydrate metabolism. Proteins placed by automatic annotation (unreviewed entries).

Member: UDP-glucose 4-epimerase (EC 5.1.3.2). Genes: Acfer_1941 (D2RMJ1)
  UDP-alpha-D-glucose = UDP-alpha-D-galactose [RHEA:22168]
